MapMan bin: Cell cycle organisation > mitosis and meiosis > chromatin condensation > condensin I/II complex
Species: Schrenkiella parvula
Database: MapMan bin assignment (PLAZA 5.0)
Identifier: 13.3.1.1
Parent bin: Cell cycle organisation > mitosis and meiosis > chromatin condensation
Child terms with annotated genes: Cell cycle organisation > mitosis and meiosis > chromatin condensation > condensin I/II complex > component CAP-C/SMC4 (1); Cell cycle organisation > mitosis and meiosis > chromatin condensation > condensin I/II complex > component CAP-E2/SMC2 (2)

Cell cycle organisation > mitosis and meiosis > chromatin condensation > condensin I/II complex > component CAP-C/SMC4 (1):
Sp2g17560

Cell cycle organisation > mitosis and meiosis > chromatin condensation > condensin I/II complex > component CAP-E2/SMC2 (2):
- Sp2g25590
- Sp5g14420
